Reactions with no subsystem in Streptococcus thoraltensis DSM 12221
Subsystem of AGORA2 Streptococcus thoraltensis DSM 12221, a genome-scale metabolic model of Streptococcus thoraltensis DSM 12221, version 2.01. It holds 10 reactions and 14 genes.

- ADP [cytosol] + 4 H+ [extracellular space] + phosphate [cytosol] -> ATP [cytosol] + H2O [cytosol] + 3 H+ [cytosol]. ATP synthase (four protons for one ATP) (EC 3.6.3.14), encoded by 1123318.3.peg.589 and 1123318.3.peg.590 and 1123318.3.peg.591 and 1123318.3.peg.592 and 1123318.3.peg.593 and 1123318.3.peg.594 and 1123318.3.peg.595 and 1123318.3.peg.596.
- 2 H+ [cytosol] + 0.5 O2 [cytosol] + Ubiquinol-8 [cytosol] -> H2O [cytosol] + 2 H+ [extracellular space] + Ubiquinone-8 [cytosol]. cytochrome oxidase bd (ubiquinol-8: 2 protons) (EC 1.10.3.14), encoded by 1123318.3.147_19.peg or 1123318.3.148_17.peg.
- 2 Fe2+ + H+ + NAD+ <-> 2 Fe3+ + NADH in the cytosol. Fe2 NAD oxidoreductase, encoded by g.29709.CDS.1120.
- 0.0079397 10-Formyltetrahydrofolate + 0.0079397 2-Demethylmenaquinone 8 + 0.0079397 5-Methyltetrahydrofolate + 0.0079397 acyl carrier protein + 0.0018061 Peptidoglycan polymer (n subunits) + 0.0079397 Adenosylcobalamin + 0.0018061 Anteisoheptadecanoyllipoteichoic acid (n=24), linked, unsubstituted + 0.0018061 Anteisoheptadecanoyllipoteichoic acid (n=24), linked, N-acetyl-D-glucosamine + 0.0018061 Anteisoheptadecanoyllipoteichoic acid (n=24), linked, D-alanine substituted + 0.0018061 Anteisoheptadecanoyllipoteichoic acid (n=24), linked, glucose substituted + 0.26756 L-alanine + 0.0079397 S-Adenosyl-L-methionine + 0.1934 L-arginine + 0.14833 L-asparagine + 0.14833 L-aspartate + 41.2914 ATP + 0.0079397 calcium(2+) + 0.0079397 Chloride + 0.0085871 cardiolipin (tetraoctadecanoyl, n-C18:0) + 0.0085871 cardiolipin (14-methyl-hexadecanoyl, anteiso-C17) + 0.0085871 cardiolipin (15-methyl-hexadecanoyl, iso-C17) + 0.0079397 CoA + 0.0079397 Co2+ + 0.026124 CTP + 0.0079397 Cu2+ + 0.056954 L-cysteine + 0.016558 dATP + 0.010319 dCTP + 0.010319 dGTP + DNA replication + 0.016558 dTTP + 0.0079397 FAD + 0.0079397 Fe2+ + 0.0079397 Fe3+ + 0.26101 L-glutamine + 0.26101 L-glutamate + 0.40933 Glycine + 0.0018061 glycerol teichoic acid (n=45), linked, unsubstituted + 0.0018061 glycerol teichoic acid (n=45), linked, D-ala substituted + 0.0018061 glycerol teichoic acid (n=45), linked, glucose substituted + 0.0079397 Reduced glutathione + 0.042403 GTP + 41.257 H+ + 0.081948 L-histidine + 0.0018061 Isoheptadecanoyllipoteichoic acid (n=24), linked, unsubstituted + 0.0018061 Isoheptadecanoyllipoteichoic acid (n=24), linked, N-acetyl-D-glucosamine + 0.0018061 Isoheptadecanoyllipoteichoic acid (n=24), linked, D-alanine substituted + 0.0018061 Isoheptadecanoyllipoteichoic acid (n=24), linked, glucose substituted + 0.27043 L-isoleucine + 0.0079397 potassium + 0.34746 L-leucine + 0.3237 L-lysine + 0.1135 L-methionine + 0.0079397 magnesium + 0.0079397 Mn2+ + 0.0079397 Menaquinone 8 + 0.0079397 NAD+ + 0.0079397 NADP+ + 0.0085871 phosphatidylethanolamine (dioctadecanoyl, n-C18:0) + 0.0085871 Phosphatidylethanolamine (14-methyl-hexadecanoyl, anteiso-C17) + 0.0085871 Phosphatidylethanolamine (15-methyl-hexadecanoyl, iso-C17) + 0.0085871 Phosphatidylglycerol (dioctadecanoyl, n-C18:0) + 0.0085871 Phosphatidylglycerol (14-methyl-hexadecanoyl, anteiso-C17) + 0.0085871 Phosphatidylglycerol (15-methyl-hexadecanoyl, iso-C17) + 0.17619 L-phenylalanine + 0.0079397 Protoheme + 0.16103 L-proline + Protein biosynthesis + 0.0079397 Putrescine + 0.0079397 Pyridoxal 5-phosphate + 0.0079397 Ubiquinone-8 + 0.0079397 Riboflavin + RNA transcription + 0.21675 L-serine + 0.0079397 Siroheme + 0.0079397 sulfate + 0.0079397 Spermidine + 0.0018061 Stearoyllipoteichoic acid (n=24), linked, unsubstituted + 0.0018061 Stearoyllipoteichoic acid (n=24), linked, N-acetyl-D-glucosamine + 0.0018061 Stearoyllipoteichoic acid (n=24), linked, D-alanine substituted + 0.0018061 Stearoyllipoteichoic acid (n=24), linked, glucose substituted + 0.0018061 minor teichoic acid (acetylgalactosamine glucose phosphate, n=30) + 0.0079397 5,6,7,8-Tetrahydrofolate + 0.0079397 Thiamine diphosphate + 0.18684 L-threonine + 0.054496 L-tryptophan + 0.11104 L-tyrosine + 0.0018061 Undecaprenyl diphosphate + 0.028225 UTP + 0.30772 L-valine + 0.0079397 Zinc -> 0.0072242 Peptidoglycan polymer (n-1 subunits) + 41.257 ADP + 0.0079397 apoprotein + Produced biomass + 0.0079397 Cobinamide + 0.0079397 5,6-Dimethylbenzimidazole + 45.354 H2O + 41.2491 phosphate + 0.1849 Diphosphate in the cytosol. biomass109, no gene assigned.
- H+ + NADH + Riboflavin -> NAD+ + Reduced riboflavin in the cytosol. flavin reductase (NAD) (EC 1.5.1.36, 1.5.1.41), encoded by g.29709.CDS.1072.
- Hydrogen [cytosol] + 2 H+ [cytosol] + Ubiquinone-8 [cytosol] -> 2 H+ [extracellular space] + Ubiquinol-8 [cytosol]. hydrogenase (ubiquinone-8: 2 protons) (EC 1.12.99.6), encoded by unknown genes and g.29709.CDS.567 and unknown genes.
- H+ + NADH + Ubiquinone-8 -> NAD+ + Ubiquinol-8 in the cytosol. NADH dehydrogenase (ubiquinone-8 ) (EC 1.6.5.3), encoded by g.29709.CDS.975.
- 2-Demethylmenaquinone 8 + H+ + NADH -> 2-Demethylmenaquinol 8 + NAD+ in the cytosol. NADH dehydrogenase (demethylmenaquinone-8 & 0 protons) (EC 1.6.5.3), encoded by g.29709.CDS.975.
- 2 H+ [cytosol] + Menaquinol 8 [cytosol] + 0.5 O2 [cytosol] -> H2O [cytosol] + 2 H+ [extracellular space] + Menaquinone 8 [cytosol]. cytochrome oxidase bd (menaquinol-8: 2 protons) (EC 1.10.3.12), encoded by 1123318.3.147_19.peg or 1123318.3.148_17.peg.
- H+ + Menaquinone 8 + NADH -> Menaquinol 8 + NAD+ in the cytosol. NADH dehydrogenase (menaquinone-8 & 0 protons) (EC 1.6.5.3), encoded by g.29709.CDS.975.

Genes: 1123318.3.peg.589, 1123318.3.peg.590, 1123318.3.peg.591, 1123318.3.peg.592, 1123318.3.peg.593, 1123318.3.peg.594, 1123318.3.peg.595, 1123318.3.peg.596, 1123318.3.147_19.peg, 1123318.3.148_17.peg, g.29709.CDS.1120, g.29709.CDS.1072, g.29709.CDS.567, g.29709.CDS.975